# Inositol phosphate metabolism - Candidatus Methylopumilus planktonicus
KEGG pathway mbat00562
Organism: Candidatus Methylopumilus planktonicus (Prokaryotes > Bacteria > Betaproteobacteria > Methylopumilus)
Projected from a reference pathway through KEGG orthologs, so not all of it need apply to this organism.
Class: Metabolism > Carbohydrate metabolism

[Reactions]
- 1D-myo-Inositol 3-phosphate => myo-Inositol. 1D-myo-Inositol 3-phosphate + H2O <=> myo-Inositol + Orthophosphate (R01187, EC 3.1.3.25). Catalysed by myo-inositol-1(or 4)-monophosphatase: suhB (BN1208_0999).
- Inositol 1-phosphate => myo-Inositol. Inositol 1-phosphate + H2O <=> myo-Inositol + Orthophosphate (R01185, EC 3.1.3.25). Catalysed by myo-inositol-1(or 4)-monophosphatase: suhB.
- Glycerone phosphate => D-Glyceraldehyde 3-phosphate. D-Glyceraldehyde 3-phosphate <=> Glycerone phosphate (R01015, EC 5.3.1.1). Catalysed by triosephosphate isomerase (TIM): tpiA (BN1208_0458).
- myo-Inositol 4-phosphate => myo-Inositol. myo-Inositol 4-phosphate + H2O <=> myo-Inositol + Orthophosphate (R01186, EC 3.1.3.25). Catalysed by myo-inositol-1(or 4)-monophosphatase: suhB.
